# Arginine and proline metabolism - Pelobacter propionicus
KEGG pathway ppd00330
Organism: Pelobacter propionicus (Prokaryotes > Bacteria > Thermodesulfobacteriota > Pelobacter)
The steps and any description are KEGG's general ones. This genome's genes are matched to them by orthology.
Class: Metabolism > Amino acid metabolism

## Proline biosynthesis, glutamate => proline (module M00015, complete in this genome)
Step 1: L-Glutamate => L-Glutamyl 5-phosphate. ATP + L-Glutamate <=> ADP + L-Glutamyl 5-phosphate (R00239, EC 2.7.2.11). Catalysed by glutamate 5-kinase: Ppro_2953.
Step 2: L-Glutamyl 5-phosphate => L-Glutamate 5-semialdehyde. L-Glutamate 5-semialdehyde + Orthophosphate + NADP+ <=> L-Glutamyl 5-phosphate + NADPH + H+ (R03313, EC 1.2.1.41). Catalysed by glutamate-5-semialdehyde dehydrogenase: Ppro_3508.
Step 3: L-Glutamate 5-semialdehyde <=> (S)-1-Pyrroline-5-carboxylate. L-Glutamate 5-semialdehyde <=> (S)-1-Pyrroline-5-carboxylate + H2O (R03314). Non-enzymatic.
Step 4: (S)-1-Pyrroline-5-carboxylate <=> L-Proline. L-Proline + NADP+ <=> (S)-1-Pyrroline-5-carboxylate + NADPH + H+ (R01251, EC 1.5.1.2). Catalysed by pyrroline-5-carboxylate reductase: Ppro_2828.

## Further reactions
L-Arginine => Agmatine. L-Arginine <=> Agmatine + CO2 (R00566, EC 4.1.1.19). Catalysed by arginine decarboxylase: Ppro_2606.
N4-Acetylaminobutanal => 4-Acetamidobutanoate. N4-Acetylaminobutanal + NAD+ + H2O <=> 4-Acetamidobutanoate + NADH + H+ (R05050, EC 1.2.1.3). Catalysed by aldehyde dehydrogenase (NAD+): Ppro_2352.
(S)-1-Pyrroline-5-carboxylate <=> L-Proline. L-Proline + NAD+ <=> (S)-1-Pyrroline-5-carboxylate + NADH + H+ (R01248, EC 1.5.1.2). Catalysed by pyrroline-5-carboxylate reductase: Ppro_2828.
L-Glutamate 5-semialdehyde => L-Glutamate. L-Glutamate 5-semialdehyde + NADP+ + H2O <=> L-Glutamate + NADPH + H+ (R13148, EC 1.2.1.88). Catalysed by 1-pyrroline-5-carboxylate dehydrogenase: Ppro_0074.
Agmatine => N-Carbamoylputrescine. Agmatine + H2O <=> N-Carbamoylputrescine + Ammonia (R01416, EC 3.5.3.12). Catalysed by agmatine deiminase: Ppro_0737.
N-Carbamoylputrescine => Putrescine. N-Carbamoylputrescine + H2O <=> Putrescine + CO2 + Ammonia (R01152, EC 3.5.1.53). Catalysed by N-carbamoylputrescine amidase: Ppro_0736.
4-Aminobutyraldehyde => 4-Aminobutanoate. 4-Aminobutyraldehyde + NADP+ + H2O <=> 4-Aminobutanoate + NADPH + H+ (R01986, EC 1.2.1.3). Catalysed by aldehyde dehydrogenase (NAD+): Ppro_2352.
4-Aminobutyraldehyde => 4-Aminobutanoate. 4-Aminobutyraldehyde + NAD+ + H2O <=> 4-Aminobutanoate + NADH + H+ (R02549, EC 1.2.1.3). Catalysed by aldehyde dehydrogenase (NAD+): Ppro_2352.
Carboxyspermidine => Spermidine. Carboxyspermidine <=> Spermidine + CO2 (R09081, EC 4.1.1.96). Catalysed by carboxynorspermidine decarboxylase: Ppro_2609.
N1-[(S)-3-amino-3-carboxypropyl]agmatine => N1-(3-Aminopropyl)agmatine. N1-[(S)-3-amino-3-carboxypropyl]agmatine <=> N1-(3-Aminopropyl)agmatine + CO2 (R13284, EC 4.1.1.127). Catalysed by carboxyaminopropylagmatine decarboxylase: Ppro_2609.
Creatinine <=> Creatine. Creatinine + H2O <=> Creatine (R01884, EC 3.5.2.10). Catalysed by creatinine amidohydrolase: Ppro_1784.
Creatinine => N-Methylhydantoin. Creatinine + H2O <=> N-Methylhydantoin + Ammonia (R02922, EC 3.5.4.21). Catalysed by cytosine/creatinine deaminase: Ppro_1980.
L-Glutamate 5-semialdehyde => L-Glutamate. L-Glutamate 5-semialdehyde + NAD+ + H2O <=> L-Glutamate + NADH + H+ (R00245, EC 1.2.1.88). Catalysed by 1-pyrroline-5-carboxylate dehydrogenase: Ppro_0074.
(S)-1-Pyrroline-5-carboxylate => L-Glutamate. (S)-1-Pyrroline-5-carboxylate + NAD+ + 2 H2O <=> L-Glutamate + NADH + H+ (R00707, EC 1.2.1.88). Catalysed by 1-pyrroline-5-carboxylate dehydrogenase: Ppro_0074.
L-1-Pyrroline-3-hydroxy-5-carboxylate => Hydroxyproline. Hydroxyproline + NAD+ <=> L-1-Pyrroline-3-hydroxy-5-carboxylate + NADH + H+ (R03291, EC 1.5.1.2). Catalysed by pyrroline-5-carboxylate reductase: Ppro_2828.
L-1-Pyrroline-3-hydroxy-5-carboxylate => Hydroxyproline. Hydroxyproline + NADP+ <=> L-1-Pyrroline-3-hydroxy-5-carboxylate + NADPH + H+ (R03293, EC 1.5.1.2). Catalysed by pyrroline-5-carboxylate reductase: Ppro_2828.
L-4-Hydroxyglutamate semialdehyde => L-erythro-4-Hydroxyglutamate. L-erythro-4-Hydroxyglutamate + NADH + H+ <=> L-4-Hydroxyglutamate semialdehyde + NAD+ + H2O (R05051, EC 1.2.1.88). Catalysed by 1-pyrroline-5-carboxylate dehydrogenase: Ppro_0074.
L-erythro-4-Hydroxyglutamate => (4R)-4-Hydroxy-2-oxoglutarate. L-erythro-4-Hydroxyglutamate + 2-Oxoglutarate <=> (4R)-4-Hydroxy-2-oxoglutarate + L-Glutamate (R05052, EC 2.6.1.1). Catalysed by aspartate aminotransferase: Ppro_2189; aspartate aminotransferase: Ppro_1046.
L-1-Pyrroline-3-hydroxy-5-carboxylate => L-erythro-4-Hydroxyglutamate. L-1-Pyrroline-3-hydroxy-5-carboxylate + NAD+ + 2 H2O <=> L-erythro-4-Hydroxyglutamate + NADH + H+ (R04444, EC 1.2.1.88). Catalysed by 1-pyrroline-5-carboxylate dehydrogenase: Ppro_0074.
L-1-Pyrroline-3-hydroxy-5-carboxylate => L-erythro-4-Hydroxyglutamate. L-1-Pyrroline-3-hydroxy-5-carboxylate + NADP+ + 2 H2O <=> L-erythro-4-Hydroxyglutamate + NADPH + H+ (R04445, EC 1.2.1.88). Catalysed by 1-pyrroline-5-carboxylate dehydrogenase: Ppro_0074.
Carboxynorspermidine => Norspermidine. Carboxynorspermidine <=> Norspermidine + CO2 (R09082, EC 4.1.1.96). Catalysed by carboxynorspermidine decarboxylase: Ppro_2609.

## Modules complete in this genome
Proline biosynthesis, glutamate => proline (M00015)
